EMBL GEMs Zobellia galactanivorans DsiJT: Transport, extracellular
Organism: Zobellia galactanivorans DsiJT
33 reactions and 17 genes.
The model file names no subsystems; reactions are grouped by the subsystem or pathway that their identifiers have in BiGG, VMH, KEGG or MetaCyc, so a group may be only a fragment of its pathway.

1. Acetaldehyde reversible transport
   Acetaldehyde [extracellular space] ⇌ Acetaldehyde [cytosol]
   Genes: none (spontaneous)

2. L alanine reversible transport via proton symport
   L-Alanine [extracellular space] + H+ [extracellular space] ⇌ L-Alanine [cytosol] + H+ [cytosol]
   Genes: WP_013992038.1 or WP_046287750.1

3. Alanine-Sodium symporter
   L-Alanine [extracellular space] + Sodium [extracellular space] → L-Alanine [cytosol] + Sodium [cytosol]
   Genes: WP_046287750.1

4. D arabinose reversible transport
   D Arabinose [extracellular space] ⇌ D Arabinose [cytosol]

5. Benzoate transport (diffusion)
   Benzoate [extracellular space] ⇌ Benzoate [cytosol]
   Genes: none (spontaneous)

6. CO2 transporter via diffusion
   CO2 [extracellular space] ⇌ CO2 [cytosol]
   Genes: none (spontaneous)

7. Deoxyadenosine transport in via proton symport
   Deoxyadenosine [extracellular space] + H+ [extracellular space] → Deoxyadenosine [cytosol] + H+ [cytosol]
   Genes: WP_013992246.1

8. Deoxycytidine transport in via proton symport
   Deoxycytidine [extracellular space] + H+ [extracellular space] → Deoxycytidine [cytosol] + H+ [cytosol]
   Genes: WP_013992246.1

9. Deoxyuridine transport in via proton symport
   Deoxyuridine [extracellular space] + H+ [extracellular space] → Deoxyuridine [cytosol] + H+ [cytosol]
   Genes: WP_013992246.1

10. Ethanolamine transport via diffusion  extracellular
   Ethanolamine [extracellular space] ⇌ Ethanolamine [cytosol]

11. L-fucose transport via proton symport
   L-Fucose [extracellular space] + H+ [extracellular space] ⇌ L-Fucose [cytosol] + H+ [cytosol]
   Genes: WP_013994803.1

12. Glyceraldehyde facilitated diffusion
   D-Glyceraldehyde [extracellular space] ⇌ D-Glyceraldehyde [cytosol]
   Genes: WP_013994255.1

13. Glycerol transport via channel
   Glycerol [cytosol] ⇌ Glycerol [extracellular space]
   Genes: WP_013994255.1

14. Glycine reversible transport via proton symport
   Glycine [extracellular space] + H+ [extracellular space] ⇌ Glycine [cytosol] + H+ [cytosol]
   Genes: WP_046287750.1

15. Glutathione transport
   Reduced glutathione [extracellular space] → Reduced glutathione [cytosol]

16. H2O transport via diffusion
   H2O [extracellular space] ⇌ H2O [cytosol]
   Genes: WP_013993191.1 (can also be spontaneous)

17. H2St
   Hydrogen sulfide [extracellular space] ⇌ Hydrogen sulfide [cytosol]
   Genes: none (spontaneous)

18. L-idonate transport via proton symport, reversible, EC 3.6.3
   H+ [extracellular space] + L-Idonate [extracellular space] ⇌ H+ [cytosol] + L-Idonate [cytosol]
   Genes: WP_013992645.1

19. Potassium reversible transport  via proton symport
   H+ [extracellular space] + Potassium [extracellular space] → H+ [cytosol] + Potassium [cytosol]
   Genes: WP_046287317.1

20. Lactose transport via proton symport
   H+ [extracellular space] + Lactose [extracellular space] ⇌ H+ [cytosol] + Lactose [cytosol]

21. Sodium proton antiporter  HNA is 11
   Sodium [cytosol] + H+ [extracellular space] → H+ [cytosol] + Sodium [extracellular space]
   Genes: WP_013991967.1 or WP_013995644.1 or WP_013995930.1

22. Ammonia reversible transport
   Ammonium [extracellular space] ⇌ Ammonium [cytosol]
   Genes: none (spontaneous)

23. NMN permease
   NMN [extracellular space] → NMN [cytosol]
   Genes: WP_013994583.1

24. NO transport (diffusion)
   Nitric oxide [extracellular space] ⇌ Nitric oxide [cytosol]

25. O2 transport  diffusion
   O2 [extracellular space] ⇌ O2 [cytosol]
   Genes: none (spontaneous)

26. Phosphate reversible transport via symport
   H+ [extracellular space] + Phosphate [extracellular space] ⇌ H+ [cytosol] + Phosphate [cytosol]
   Genes: WP_013992328.1

27. Pantothenate reversible transport via proton symport
   H+ [extracellular space] + (R)-Pantothenate [extracellular space] ⇌ H+ [cytosol] + (R)-Pantothenate [cytosol]
   Genes: WP_084724381.1

28. Pantothenate sodium symporter
   Sodium [extracellular space] + (R)-Pantothenate [extracellular space] ⇌ Sodium [cytosol] + (R)-Pantothenate [cytosol]
   Genes: WP_084724381.1

29. L proline reversible transport via proton symport
   H+ [extracellular space] + L-Proline [extracellular space] ⇌ H+ [cytosol] + L-Proline [cytosol]
   Genes: WP_013992979.1

30. Na+/Proline-L symporter
   Sodium [extracellular space] + L-Proline [extracellular space] → Sodium [cytosol] + L-Proline [cytosol]
   Genes: WP_013991985.1 or WP_013992979.1

31. SO4t4 2
   2 Sodium [extracellular space] + Sulfate [extracellular space] → 2 Sodium [cytosol] + Sulfate [cytosol]
   Genes: WP_046287357.1

32. Urea transport via facilitate diffusion
   Urea [extracellular space] ⇌ Urea [cytosol]
   Genes: WP_013994255.1

33. Uridine transport in via proton symport
   H+ [extracellular space] + Uridine [extracellular space] → H+ [cytosol] + Uridine [cytosol]
   Genes: WP_013992246.1

Genes: WP_013992038.1, WP_046287750.1, WP_013992246.1, WP_013994803.1, WP_013994255.1, WP_013993191.1, WP_013992645.1, WP_046287317.1, WP_013991967.1, WP_013995644.1, WP_013995930.1, WP_013994583.1, WP_013992328.1, WP_084724381.1, WP_013992979.1, WP_013991985.1, WP_046287357.1